Pathway: Protein export - Streptomyces mobaraensis
KEGG pathway smob03060
Organism: Streptomyces mobaraensis (Prokaryotes > Bacteria > Actinomycetota > Streptomyces)
Genes are placed on KEGG's reference pathway by orthology. The organism may not use every step.
Class: Genetic Information Processing > Folding, sorting and degradation

The protein export is the active transport of proteins from the cytoplasm to the exterior of the cell, or to the periplasmic compartment in Gram-negative bacteria. The sec dependent pathway is the general protein export system that transports newly synthesized proteins into or across the cell membrane. The translocation channel is formed from a conserved trimeric membrane protein complex, called the Sec61/SecY complex. The twin-arginine translocation (Tat) pathway is another protein transport system that transports folded proteins in bacteria, archaea, and chloroplasts. Many Tat systems comprise three functionally different membrane proteins, TatA, TatB, and TatC, but TatA and TatE seem to have overlapping functions, with TatA having by far the more important role.

Genes:
* secY (J7W19_13805): preprotein translocase subunit SecY [K03076]
* secE (J7W19_14020): preprotein translocase subunit SecE [K03073]
* secG (J7W19_07515): preprotein translocase subunit SecG [K03075]
* secD (J7W19_05075): protein translocase subunit SecD [K03072]
* secF (J7W19_05070): protein translocase subunit SecF [K03074]
* yajC (J7W19_05080): preprotein translocase subunit YajC [K03210]
* J7W19_11660: membrane protein insertase YidC [K03217]
* yidC (J7W19_16115): membrane protein insertase YidC [K03217]
* secA (J7W19_12190): preprotein translocase subunit SecA [K03070; EC 7.4.2.8]
* ffh (J7W19_23525): signal recognition particle protein [K03106; EC 3.6.5.4]
* ffs (J7W19_17125): signal recognition particle sRNA small type [K01983]
* ftsY (J7W19_23495): signal recognition particle-docking protein FtsY [K03110]
* J7W19_08400: ArsA family ATPase [K01551; EC 7.3.2.7, 7.3.-.-]
* tatA (J7W19_21765): Sec-independent protein translocase subunit TatA [K03116]
* tatA (J7W19_05865): Sec-independent protein translocase subunit TatA [K03116]
* J7W19_21175: Sec-independent protein translocase subunit TatB [K03117]
* tatC (J7W19_05860): twin-arginine translocase subunit TatC [K03118]
* lepB (J7W19_23570): signal peptidase I [K03100; EC 3.4.21.89]
* lepB (J7W19_23575): signal peptidase I [K03100; EC 3.4.21.89]
* lepB (J7W19_23580): signal peptidase I [K03100; EC 3.4.21.89]
* lepB (J7W19_23585): signal peptidase I [K03100; EC 3.4.21.89]
* lepB (J7W19_02255): signal peptidase I [K03100; EC 3.4.21.89]
* J7W19_08090: signal peptidase II [K03101; EC 3.4.23.36]
